MapMan bin: Cell wall organisation > cellulose
Species: Utricularia gibba
Database: MapMan bin assignment (PLAZA 5.0)
Identifier: 21.1
Parent bin: Cell wall organisation
Child terms with annotated genes: Cell wall organisation > cellulose > cellulose synthase complex (CSC) (32); Cell wall organisation > cellulose > cellulose-hemicellulose network assembly (12); Cell wall organisation > cellulose > cellulose modification (4)

Cell wall organisation > cellulose > cellulose synthase complex (CSC) (32):
- unitig_82.g27120
- unitig_62.g23153
- unitig_46.g17899
- unitig_749.g14146
- unitig_899.g14544
- unitig_899.g14997
- unitig_46.g18051
- unitig_749.g14332
- unitig_37.g12935
- unitig_26.g9048
- unitig_899.g14545
- unitig_46.g17914
- unitig_749.g14334
- unitig_60.g25731
- unitig_46.g18062
- unitig_62.g23489
- unitig_899.g14625
- unitig_26.g9280
- unitig_699.g19079
- unitig_748.g8253
- unitig_21.g20385
- unitig_26.g9047
- unitig_699.g19594
- unitig_62.g23915
- unitig_0.g798
- unitig_749.g13835
- unitig_0.g474
- unitig_8.g4940
- unitig_27.g24935
- unitig_736.g22570
- unitig_899.g15491
- unitig_22.g6139

Cell wall organisation > cellulose > cellulose-hemicellulose network assembly (12):
- unitig_32.g11767
- unitig_0.g1055
- unitig_22.g6634
- unitig_750.g28443
- unitig_26.g8986
- unitig_0.g1388
- unitig_748.g8418
- unitig_32.g10757
- unitig_748.g8417
- unitig_8.g3635
- unitig_32.g11766
- unitig_37.g12404

Cell wall organisation > cellulose > cellulose modification (4):
unitig_37.g12133 unitig_746.g26887 unitig_748.g8128 unitig_899.g15634
